Tyrosine metabolism in Trichophyton verrucosum (strain HKI 0517)
Subsystem of Path2Models BMID000000141105, a genome-scale metabolic model of Trichophyton verrucosum (strain HKI 0517). It holds 25 reactions and 16 genes.
The model assigns no subsystems; reactions are grouped by the KEGG pathway of their KEGG reaction, so a group may be only a fragment of its pathway. Arrows are two-way because the pipeline did not curate directions.

1. L-tyrosine:2-oxoglutarate aminotransferase, EC 2.6.1.1, 2.6.1.5, 2.6.1.57, 2.6.1.9
   2-oxoglutarate + L-tyrosine zwitterion <=> 3-(4-hydroxyphenyl)pyruvate + L-glutamate  (intracellular)
   Genes: TRV_00012 or TRV_05008 or TRV_07830 or TRV_00928

2. 4-Hydroxyphenylpyruvate:oxygen oxidoreductase (hydroxylating,decarboxylating), EC 1.13.11.27
   CO(2) + homogentisate <=> 3-(4-hydroxyphenyl)pyruvate + dioxygen  (intracellular)
   Genes: TRV_04754 or TRV_04996

3. L-Tyrosine:oxygen oxidoreductase (deaminating), EC 1.4.3.2
   H(+) + H2O + dioxygen + L-tyrosine zwitterion <=> H(+) + NH4(+) + 3-(4-hydroxyphenyl)pyruvate + hydrogen peroxide  (intracellular)
   Genes: TRV_00012 or TRV_00928 or TRV_05008 or TRV_07830

4. L-tyrosine:pyruvate aminotransferase, EC 2.6.1.58
   pyruvate + L-tyrosine zwitterion <=> 3-(4-hydroxyphenyl)pyruvate + L-alanine zwitterion  (intracellular)
   Genes: TRV_00012 or TRV_00928 or TRV_05008 or TRV_07830

5. Tyramine:oxygen oxidoreductase(deaminating)(flavin-containing), EC 1.4.3.21, 1.4.3.22, 1.4.3.4, 1.4.3.6, 1.4.9.2
   H2O + dioxygen + tyramine <=> NH4(+) + hydrogen peroxide + (4-hydroxyphenyl)acetaldehyde  (intracellular)
   Genes: TRV_05381 or TRV_07431

6. 4-Hydroxyphenylacetaldehyde:NAD+ oxidoreductase, EC 1.2.1.29, 1.2.1.5, 1.2.1.53
   H2O + (4-hydroxyphenyl)acetaldehyde + NAD(+) <=> 2 H(+) + NADH(2-) + 4-hydroxyphenylacetate  (intracellular)
   Genes: TRV_00129

7. 4-Hydroxyphenylacetaldehyde:NADP+ oxidoreductase, EC 1.2.1.5
   H2O + (4-hydroxyphenyl)acetaldehyde + NADP(+) <=> H(+) + H(+) + 4-hydroxyphenylacetate + NADPH  (intracellular)
   Genes: TRV_00129

8. Succinate-semialdehyde:NAD+ oxidoreductase, EC 1.2.1.16, 1.2.1.24
   2 H(+) + NADH(2-) + succinate(2-) <=> 4-oxobutanoate + H2O + NAD(+)  (intracellular)
   Genes: TRV_05217

9. 3-Methoxy-4-hydroxyphenylglycolaldehyde:NAD+ oxidoreductase, EC 1.2.1.3, 1.2.1.5
   2 H(+) + NADH(2-) + vanillylmandelate <=> 3-methoxy-4-hydroxyphenylglycolaldehyde + H2O + NAD(+)  (intracellular)
   Genes: TRV_00129

10. 3-Methoxy-4-hydroxyphenylglycolaldehyde:NADP+ oxidoreductase, EC 1.2.1.5
   H(+) + H(+) + vanillylmandelate + NADPH <=> 3-methoxy-4-hydroxyphenylglycolaldehyde + H2O + NADP(+)  (intracellular)
   Genes: TRV_00129

11. Succinate-semialdehyde:NADP+ oxidoreductase, EC 1.2.1.16, 1.2.1.79
   2 H(+) + succinate(2-) + NADPH <=> 4-oxobutanoate + H2O + NADP(+)  (intracellular)
   Genes: TRV_05217

12. 3,4-Dihydroxymandelaldehyde:NADP+ oxidoreductase, EC 1.2.1.5
   H(+) + H(+) + 3,4-dihydroxymandelate + NADPH <=> 3,4-dihydroxymandelaldehyde + H2O + NADP(+)  (intracellular)
   Genes: TRV_00129

13. 3,4-Dihydroxymandelaldehyde:NAD+ oxidoreductase, EC 1.2.1.3, 1.2.1.5
   H(+) + H(+) + NADH(2-) + 3,4-dihydroxymandelate <=> 3,4-dihydroxymandelaldehyde + H2O + NAD(+)  (intracellular)
   Genes: TRV_00129

14. 3,4-dihydroxyphenylethyleneglycol:NAD+ oxidoreductase, EC 1.1.1.1
   3,4-dihydroxyphenylethyleneglycol + NAD(+) <=> H(+) + NADH(2-) + 3,4-dihydroxymandelaldehyde  (intracellular)
   Genes: TRV_07407

15. 3,4-Dihydroxyphenylacetaldehyde:NAD+ oxidoreductase, EC 1.2.1.29, 1.2.1.3, 1.2.1.5
   2 H(+) + NADH(2-) + (3,4-dihydroxyphenyl)acetate <=> 3,4-dihydroxyphenylacetaldehyde + H2O + NAD(+)  (intracellular)
   Genes: TRV_00129

16. 3,4-Dihydroxyphenylacetaldehyde:NADP+ oxidoreductase, EC 1.2.1.5
   H(+) + H(+) + NADPH + (3,4-dihydroxyphenyl)acetate <=> 3,4-dihydroxyphenylacetaldehyde + H2O + NADP(+)  (intracellular)
   Genes: TRV_00129

17. 4-(2-Aminoethyl)-1,2-benzenediol:oxygen oxidoreductase(deaminating)(flavin-containing), EC 1.4.3.21, 1.4.3.4, 1.4.3.6, 1.4.9.2
   H2O + dopamine + dioxygen <=> 3,4-dihydroxyphenylacetaldehyde + NH4(+) + hydrogen peroxide  (intracellular)
   Genes: TRV_05381 or TRV_07431

18. 3-Methoxy-4-hydroxyphenylacetaldehyde:NADP+ oxidoreductase, EC 1.2.1.5
   H2O + (4-hydroxy-3-methoxyphenyl)acetaldehyde + NADP(+) <=> H(+) + H(+) + homovanillate + NADPH  (intracellular)
   Genes: TRV_00129

19. 3-Methoxy-4-hydroxyphenylacetaldehyde:NAD+ oxidoreductase, EC 1.2.1.5
   H2O + (4-hydroxy-3-methoxyphenyl)acetaldehyde + NAD(+) <=> H(+) + H(+) + NADH(2-) + homovanillate  (intracellular)
   Genes: TRV_00129

20. 4-hydroxy-2-oxo-heptandioate succinate semialdehyde-lyase (pyruvate-forming), EC 4.1.2.-, 4.1.2.n4
   4-oxobutanoate + pyruvate <=> 4-hydroxy-2-ketopimelate  (intracellular)
   Genes: TRV_01886

21. Homogentisate:oxygen 1,2-oxidoreductase (decyclizing), EC 1.13.11.5
   H(+) + 4-maleylacetoacetate <=> homogentisate + dioxygen  (intracellular)
   Genes: TRV_04752

22. 3,4-Dihydroxy-L-phenylalanine carboxy-lyase, EC 4.1.1.25, 4.1.1.28
   H(+) + L-dopa zwitterion <=> CO(2) + dopamine  (intracellular)
   Genes: TRV_07554

23. L-tyrosine carboxy-lyase (tyramine-forming), EC 4.1.1.25, 4.1.1.28
   H(+) + L-tyrosine zwitterion <=> CO(2) + tyramine  (intracellular)
   Genes: TRV_07554

24. 4-Maleylacetoacetate cis-trans-isomerase, EC 5.2.1.2
   4-maleylacetoacetate <=> 4-fumarylacetoacetate(2-)  (intracellular)
   Genes: TRV_04749

25. 4-fumarylacetoacetate fumarylhydrolase, EC 3.7.1.2
   H2O + 4-fumarylacetoacetate(2-) <=> H(+) + acetoacetate + fumarate(2-)  (intracellular)
   Genes: TRV_04750

Genes: TRV_04754, TRV_04996, TRV_00012, TRV_05008, TRV_07830, TRV_00928, TRV_05217, TRV_00129, TRV_07407, TRV_07554, TRV_04749, TRV_04752, TRV_01886, TRV_05381, TRV_07431, TRV_04750